A KEGG organism pathway
Organism: Mesorhizobium onobrychidis (Prokaryotes > Bacteria > Alphaproteobacteria > Mesorhizobium)
Genes are placed on KEGG's reference pathway by orthology. The organism may not use every step.

Genes:
IHQ72_17515: NADH-quinone oxidoreductase subunit
IHQ72_31615: NADH-quinone oxidoreductase subunit
IHQ72_17520: NADH-quinone oxidoreductase subunit
IHQ72_31610: NADH-quinone oxidoreductase subunit
IHQ72_17525: NADH-quinone oxidoreductase subunit

This pathway is Oxidative phosphorylation - Mesorhizobium onobrychidis.
KEGG pathway moh00190
Class: Metabolism > Energy metabolism

Modules complete in this genome:
Cytochrome c oxidase, cbb3-type (M00156)
NADH:quinone oxidoreductase, prokaryotes (M00144)
Succinate dehydrogenase, prokaryotes (M00149)
Cytochrome bc1 complex respiratory unit (M00151)
Cytochrome c oxidase, prokaryotes (M00155)
F-type ATPase, prokaryotes and chloroplasts (M00157)
